Organism: Olivibacter SDN3, genome GCF_014334135.1 (Bacteroidota); 1 of 18 orthologous groups of one pathway present.

- VirD4, Type IV secretion/DNA transfer system ATPase VirD4/TraG/TraD (COG3505): H8S90_RS01370 (WP_187340868.1, 670 aa), H8S90_RS18695 (WP_187339350.1, 666 aa), H8S90_RS24305 (WP_187340350.1, 675 aa)
Not found in this genome: VirB1 (COG6031), VirB2 (COG3838), VirB3 (COG3702), VirB4 (COG3451), VirB5 (COG6032), VirB6 (COG3704), VirB7 (COG6033), VirB8 (COG3736), VirB9 (COG3504), VirB10 (COG2948), VirB11 (COG0630), VirD2 (COG3843), VirJ (COG3946), TraF (COG4959), TrbD (COG5268), TrbF (COG3701), TrbL (COG3846)

Pathway or system: Type IV secretion system.
